# Inositol phosphate metabolism - Paracoccus sp. Arc7-R13
KEGG pathway parr00562
Organism: Paracoccus sp. Arc7-R13 (Prokaryotes > Bacteria > Alphaproteobacteria > Paracoccus)
The steps and any description are KEGG's general ones. This genome's genes are matched to them by orthology.
Class: Metabolism > Carbohydrate metabolism

[Reactions]
- 1D-myo-Inositol 3-phosphate => myo-Inositol. 1D-myo-Inositol 3-phosphate + H2O <=> myo-Inositol + Orthophosphate (R01187, EC 3.1.3.25). Catalysed by myo-inositol-1(or 4)-monophosphatase: EOJ32_01995, EOJ32_04735, EOJ32_12715.
- Inositol 1-phosphate => myo-Inositol. Inositol 1-phosphate + H2O <=> myo-Inositol + Orthophosphate (R01185, EC 3.1.3.25). Catalysed by myo-inositol-1(or 4)-monophosphatase: EOJ32_01995, EOJ32_04735, EOJ32_12715.
- 3-Oxopropanoate => Acetyl-CoA. 3-Oxopropanoate + CoA + NAD+ <=> Acetyl-CoA + CO2 + NADH + H+ (R00705, EC 1.2.1.18, 1.2.1.27). Catalysed by malonate-semialdehyde dehydrogenase (acetylating) / methylmalonate-semialdehyde dehydrogenase: EOJ32_07805.
- 3-Oxopropanoate => Acetyl-CoA. 3-Oxopropanoate + CoA + NADP+ <=> Acetyl-CoA + CO2 + NADPH + H+ (R00706, EC 1.2.1.18). Catalysed by malonate-semialdehyde dehydrogenase (acetylating) / methylmalonate-semialdehyde dehydrogenase: EOJ32_07805.
- Glycerone phosphate => D-Glyceraldehyde 3-phosphate. D-Glyceraldehyde 3-phosphate <=> Glycerone phosphate (R01015, EC 5.3.1.1). Catalysed by triosephosphate isomerase (TIM): EOJ32_06535.
- myo-Inositol 4-phosphate => myo-Inositol. myo-Inositol 4-phosphate + H2O <=> myo-Inositol + Orthophosphate (R01186, EC 3.1.3.25). Catalysed by myo-inositol-1(or 4)-monophosphatase: EOJ32_01995, EOJ32_04735, EOJ32_12715.
